Steroid degradation - Bordetella hinzii
KEGG pathway bhz00984
Organism: Bordetella hinzii (Prokaryotes > Bacteria > Betaproteobacteria > Bordetella)
The steps and any description are KEGG's general ones. This genome's genes are matched to them by orthology.
Class: Metabolism > Xenobiotics biodegradation and metabolism

## Reactions
* 3-[(3aS,4S,5R,7aS)-5-Hydroxy-7a-methyl-1-oxooctahydro-1H-inden-4-yl]-3-oxopropanoyl-CoA => Acetyl-CoA + (3aS,4S,5R,7aS)-5-Hydroxy-7a-methyl-1-oxooctahydro-1H-indene-4-carboxyl-CoA. 3-[(3aS,4S,5R,7aS)-5-Hydroxy-7a-methyl-1-oxooctahydro-1H-inden-4-yl]-3-oxopropanoyl-CoA + CoA <=> (3aS,4S,5R,7aS)-5-Hydroxy-7a-methyl-1-oxooctahydro-1H-indene-4-carboxyl-CoA + Acetyl-CoA (R13479, EC 2.3.1.16). Catalysed by acetyl-CoA acyltransferase: fadA_1 (ACR54_01251), fadA_2 (ACR54_02061).
* 9-Carboxy-6-methyl-3,7-dioxononanoyl-CoA => Acetyl-CoA + 7-Carboxy-4-methyl-5-oxoheptanoyl-CoA. 9-Carboxy-6-methyl-3,7-dioxononanoyl-CoA + CoA <=> 7-Carboxy-4-methyl-5-oxoheptanoyl-CoA + Acetyl-CoA (R13483, EC 2.3.1.16). Catalysed by acetyl-CoA acyltransferase: fadA_1, fadA_2.
* (2E)-7-Carboxy-4-methyl-5-oxohept-2-enoyl-CoA => 7-Carboxy-3-hydroxy-4-methyl-5-oxoheptanoyl-CoA. (2E)-7-Carboxy-4-methyl-5-oxohept-2-enoyl-CoA + H2O <=> 7-Carboxy-3-hydroxy-4-methyl-5-oxoheptanoyl-CoA (R13485, EC 4.2.1.-). Catalysed by enoyl-CoA hydratase: menB (ACR54_02506).
* (25R)-3-Oxocholest-4-en-26-oyl-CoA <=> (25S)-3-Oxocholest-4-en-26-oyl-CoA (R13462, EC 5.1.99.4). Catalysed by alpha-methylacyl-CoA racemase: bbsE (ACR54_02364).
* 3,24-Dioxocholest-4-en-26-oyl-CoA => Propanoyl-CoA + 3-Oxochol-4-en-24-oyl-CoA. 3,24-Dioxocholest-4-en-26-oyl-CoA + CoA <=> 3-Oxochol-4-en-24-oyl-CoA + Propanoyl-CoA (R13467, EC 2.3.1.16). Catalysed by acetyl-CoA acyltransferase: fadA_1, fadA_2.
* 3,22-Dioxochol-4-en-24-oyl-CoA => Acetyl-CoA + 3-Oxopregnene-20-carboxyl-CoA. 3,22-Dioxochol-4-en-24-oyl-CoA + CoA <=> 3-Oxopregnene-20-carboxyl-CoA + Acetyl-CoA (R13471, EC 2.3.1.16). Catalysed by acetyl-CoA acyltransferase: fadA_1, fadA_2.
